# Tryptophan metabolism - Apaloderma vittatum (bar-tailed trogon)
KEGG pathway avit00380
Organism: Apaloderma vittatum (bar-tailed trogon) (Eukaryotes > Animals > Birds > other Telluraves)
Derived from the reference map by orthology, which does not show that the pathway is active here.
Only part of this genome's gene assignments is listed here.
Class: Metabolism > Amino acid metabolism

## Melatonin biosynthesis, animals, tryptophan => serotonin => melatonin (module M00037, complete in this genome)
Step 1: L-Tryptophan => 5-Hydroxy-L-tryptophan. Tetrahydrobiopterin + L-Tryptophan + Oxygen <=> 5-Hydroxy-L-tryptophan + Dihydrobiopterin + H2O (R01814, EC 1.14.16.4). Catalysed by tryptophan 5-monooxygenase: TPH1 (104267077), TPH2 (104275630).
Step 2: 5-Hydroxy-L-tryptophan => Serotonin. 5-Hydroxy-L-tryptophan <=> Serotonin + CO2 (R02701, EC 4.1.1.28). Catalysed by aromatic-L-amino-acid/L-tryptophan decarboxylase: DDC (104267198).
Step 3: Serotonin => N-Acetylserotonin. Acetyl-CoA + Serotonin <=> CoA + N-Acetylserotonin (R02911, EC 2.3.1.87). Catalysed by arylalkylamine N-acetyltransferase: AANAT (104270956).
Step 4: N-Acetylserotonin => Melatonin. S-Adenosyl-L-methionine + N-Acetylserotonin <=> S-Adenosyl-L-homocysteine + Melatonin (R03130, EC 2.1.1.4). Catalysed by acetylserotonin O-methyltransferase: ASMT (104276945).

## Tryptophan metabolism, tryptophan => kynurenine => 2-aminomuconate (module M00038, partly present)
Step 1: L-Tryptophan => L-Formylkynurenine. L-Tryptophan + Oxygen <=> L-Formylkynurenine (R00678, EC 1.13.11.11). Catalysed by tryptophan 2,3-dioxygenase: TDO2 (104267709).
Step 2: L-Formylkynurenine => L-Kynurenine. Reaction R01959.
Step 3: L-Kynurenine => 3-Hydroxy-L-kynurenine. L-Kynurenine + Oxygen + NADPH + H+ <=> 3-Hydroxy-L-kynurenine + NADP+ + H2O (R01960, EC 1.14.13.9). Catalysed by kynurenine 3-monooxygenase: KMO (104275882).
Step 4: 3-Hydroxy-L-kynurenine => 3-Hydroxyanthranilate. 3-Hydroxy-L-kynurenine + H2O <=> 3-Hydroxyanthranilate + L-Alanine (R02668, EC 3.7.1.3). Catalysed by kynureninase: KYNU (104280403).
Step 5: 3-Hydroxyanthranilate => 2-Amino-3-carboxymuconate semialdehyde. 3-Hydroxyanthranilate + Oxygen <=> 2-Amino-3-carboxymuconate semialdehyde (R02665, EC 1.13.11.6). Catalysed by 3-hydroxyanthranilate 3,4-dioxygenase: HAAO (104270117).
Step 6: 2-Amino-3-carboxymuconate semialdehyde => 2-Aminomuconate semialdehyde. 2-Amino-3-carboxymuconate semialdehyde <=> 2-Aminomuconate semialdehyde + CO2 (R04323, EC 4.1.1.45). Catalysed by aminocarboxymuconate-semialdehyde decarboxylase: ACMSD (104267641).
Step 7: 2-Aminomuconate semialdehyde => 2-Aminomuconate. 2-Aminomuconate semialdehyde + NAD+ + H2O <=> 2-Aminomuconate + H+ + NADH (R03889, EC 1.2.1.32). Catalysed by aminomuconate-semialdehyde dehydrogenase: 104274372.

## Further reactions
* L-Tryptophan => Tryptamine. L-Tryptophan <=> Tryptamine + CO2 (R00685, EC 4.1.1.105, 4.1.1.28). Catalysed by aromatic-L-amino-acid/L-tryptophan decarboxylase: DDC.
* 3-Hydroxyanthranilate => Cinnavalininate. 2 3-Hydroxyanthranilate + 4 Oxygen <=> Cinnavalininate + 2 Superoxide + 2 Hydrogen peroxide + 2 H+ (R02670, EC 1.11.1.6). Catalysed by catalase: CAT (104267737).
* Indole-3-acetaldehyde => Indole-3-acetate. Indole-3-acetaldehyde + NAD+ + H2O <=> Indole-3-acetate + NADH + H+ (R02678, EC 1.2.1.3). Catalysed by aldehyde dehydrogenase (NAD+): ALDH2 (104268031), ALDH3A2 (104270959); aldehyde dehydrogenase family 9 member A1: ALDH9A1 (104270405); aldehyde dehydrogenase family 7 member A1: ALDH7A1 (104268179).
* L-Formylkynurenine => Formylanthranilate. L-Formylkynurenine + H2O <=> Formylanthranilate + L-Alanine (R03936, EC 3.7.1.3). Catalysed by kynureninase: KYNU.
* L-Kynurenine => Anthranilate. L-Kynurenine + H2O <=> Anthranilate + L-Alanine (R00987, EC 3.7.1.3). Catalysed by kynureninase: KYNU.
* L-Kynurenine => 4-(2-Aminophenyl)-2,4-dioxobutanoate. L-Kynurenine + 2-Oxoglutarate <=> 4-(2-Aminophenyl)-2,4-dioxobutanoate + L-Glutamate (R01956, EC 2.6.1.7). Catalysed by kynurenine---oxoglutarate transaminase / cysteine-S-conjugate beta-lyase / glutamine---phenylpyruvate transaminase: KYAT1 (104267922), KYAT3 (104270635); kynurenine/2-aminoadipate aminotransferase: AADAT (104269996).
* 3-Hydroxy-L-kynurenine => 4-(2-Amino-3-hydroxyphenyl)-2,4-dioxobutanoate. 3-Hydroxy-L-kynurenine + 2-Oxoglutarate <=> 4-(2-Amino-3-hydroxyphenyl)-2,4-dioxobutanoate + L-Glutamate (R04171, EC 2.6.1.7). Catalysed by kynurenine---oxoglutarate transaminase / cysteine-S-conjugate beta-lyase / glutamine---phenylpyruvate transaminase: KYAT1, KYAT3; kynurenine/2-aminoadipate aminotransferase: AADAT.
* 3-Hydroxykynurenamine => 4,8-Dihydroxyquinoline. 3-Hydroxykynurenamine + Oxygen <=> 4,8-Dihydroxyquinoline + Ammonia + Hydrogen peroxide (R04907, EC 1.4.3.4). Catalysed by monoamine oxidase: 104270455.
* 2-Oxoadipate => Glutaryl-CoA. 2-Oxoadipate + CoA + NAD+ <=> Glutaryl-CoA + CO2 + NADH + H+ (R01933, EC 1.2.1.-). Catalysed by dihydrolipoyl dehydrogenase: DLD (104280909); 2-oxoglutarate dehydrogenase E2 component (dihydrolipoamide succinyltransferase): DLST (104274433); 2-oxoadipate dehydrogenase E1 component: DHTKD1 (104267826).
* Crotonoyl-CoA => (S)-3-Hydroxybutanoyl-CoA. (S)-3-Hydroxybutanoyl-CoA <=> Crotonoyl-CoA + H2O (R03026, EC 4.2.1.17). Catalysed by enoyl-CoA hydratase / 3-hydroxyacyl-CoA dehydrogenase / 3,2-trans-enoyl-CoA isomerase: EHHADH (104269201); enoyl-CoA hydratase / long-chain 3-hydroxyacyl-CoA dehydrogenase: HADHA (104280150).
* (S)-3-Hydroxybutanoyl-CoA => Acetoacetyl-CoA. (S)-3-Hydroxybutanoyl-CoA + NAD+ <=> Acetoacetyl-CoA + NADH + H+ (R01975, EC 1.1.1.35). Catalysed by 3-hydroxyacyl-CoA dehydrogenase: HADH (104277833); enoyl-CoA hydratase / 3-hydroxyacyl-CoA dehydrogenase / 3,2-trans-enoyl-CoA isomerase: EHHADH.
* Acetoacetyl-CoA => Acetyl-CoA. 2 Acetyl-CoA <=> CoA + Acetoacetyl-CoA (R00238, EC 2.3.1.9). Catalysed by acetyl-CoA C-acetyltransferase: ACAT2 (104267966), ACAT1 (104276641).
* 5-Hydroxykynurenine => 5-Hydroxykynurenamine. 5-Hydroxykynurenamine + CO2 <=> 5-Hydroxykynurenine (R04909, EC 4.1.1.28). Catalysed by aromatic-L-amino-acid/L-tryptophan decarboxylase: DDC.
* 5-Hydroxykynurenamine => 4,6-Dihydroxyquinoline. 5-Hydroxykynurenamine + H2O + Oxygen <=> 4,6-Dihydroxyquinoline + Ammonia + Hydrogen peroxide + H2O (R04908, EC 1.4.3.4). Catalysed by monoamine oxidase: 104270455.
* Serotonin => 5-Hydroxyindoleacetaldehyde. Serotonin + H2O + Oxygen <=> 5-Hydroxyindoleacetaldehyde + Ammonia + Hydrogen peroxide (R02908, EC 1.4.3.4). Catalysed by monoamine oxidase: 104270455.
* 5-Hydroxyindoleacetaldehyde => 5-Hydroxyindoleacetate. 5-Hydroxyindoleacetaldehyde + NAD+ + H2O <=> 5-Hydroxyindoleacetate + H+ + NADH (R04903, EC 1.2.1.3). Catalysed by aldehyde dehydrogenase (NAD+): ALDH2, ALDH3A2; aldehyde dehydrogenase family 9 member A1: ALDH9A1; aldehyde dehydrogenase family 7 member A1: ALDH7A1.
* 5-Hydroxyindoleacetate => 5-Methoxyindoleacetate. S-Adenosyl-L-methionine + 5-Hydroxyindoleacetate <=> S-Adenosyl-L-homocysteine + 5-Methoxyindoleacetate (R04905, EC 2.1.1.4). Catalysed by acetylserotonin O-methyltransferase: ASMT.
* 5-Hydroxyindoleacetaldehyde => 5-Hydroxyindoleacetate. 5-Hydroxyindoleacetaldehyde + Oxygen + H2O <=> 5-Hydroxyindoleacetate + Hydrogen peroxide (R04904, EC 1.2.3.1). Catalysed by aldehyde oxidase: 104275859.
* Tryptamine => Indole-3-acetaldehyde. Tryptamine + H2O + Oxygen <=> Indole-3-acetaldehyde + Ammonia + Hydrogen peroxide (R02173, EC 1.4.3.4). Catalysed by monoamine oxidase: 104270455.

## Modules complete in this genome
* Melatonin biosynthesis, animals, tryptophan => serotonin => melatonin (M00037)
